Organism: Oxalobacter formigenes OXCC13. Proteins placed by automatic annotation (unreviewed entries).

Sub-pathway: 2-hydroxy-3-oxobutyl phosphate from D-ribulose 5-phosphate
Step 1 of 1: 3,4-dihydroxy-2-butanone-4-phosphate synthase (EC 4.1.99.12). Genes: ribB (OFBG_00735, C3X931), ribB (OFBG_01723, C3XBW9)
  D-ribulose 5-phosphate = (2S)-2-hydroxy-3-oxobutyl phosphate + formate + H(+) [RHEA:18457]

Sub-pathway: 5-amino-6-(D-ribitylamino)uracil from GTP
Step 2 of 4: diaminohydroxyphosphoribosylaminopyrimidine deaminase (EC 3.5.4.26); 5-amino-6-(5-phosphoribosylamino)uracil reductase (EC 1.1.1.193). Genes: ribD (OFBG_01754, C3XC00)
  2,5-diamino-6-hydroxy-4-(5-phosphoribosylamino)-pyrimidine + H2O + H(+) = 5-amino-6-(5-phospho-D-ribosylamino)uracil + NH4(+) [RHEA:21868]
  5-amino-6-(5-phospho-D-ribitylamino)uracil + NADP(+) = 5-amino-6-(5-phospho-D-ribosylamino)uracil + NADPH + H(+) [RHEA:17845]

Sub-pathway: riboflavin from 2-hydroxy-3-oxobutyl phosphate and 5-amino-6-(D-ribitylamino)uracil
Step 1 of 2: 6,7-dimethyl-8-ribityllumazine synthase (EC 2.5.1.78). Genes: ribH (OFBG_01724, C3XBX0)
  (2S)-2-hydroxy-3-oxobutyl phosphate + 5-amino-6-(D-ribitylamino)uracil = 6,7-dimethyl-8-(1-D-ribityl)lumazine + phosphate + 2 H2O + H(+) [RHEA:26152]

Pathway: riboflavin biosynthesis (cofactor biosynthesis) in Oxalobacter formigenes OXCC13.
